Organism: Methylocystis parvus. Proteins placed by automatic annotation (unreviewed entries).

Member: molybdopterin synthase (EC 2.8.1.12). Genes: F7D14_16305 (A0A6B8ME38)
  2 [molybdopterin-synthase sulfur-carrier protein]-C-terminal-Gly-aminoethanethioate + cyclic pyranopterin phosphate + H2O = molybdopterin + 2 [molybdopterin-synthase sulfur-carrier protein]-C-terminal Gly-Gly + 2 H(+) [RHEA:26333]
Member: molybdopterin adenylyltransferase (EC 2.7.7.75). Genes: F7D14_15465 (A0A6B8MAY5)
  molybdopterin + ATP + H(+) = adenylyl-molybdopterin + diphosphate [RHEA:31331]
Member: molybdopterin molybdotransferase (EC 2.10.1.1). Genes: F7D14_16900 (A0A6B8M2B6)
  adenylyl-molybdopterin + molybdate = Mo-molybdopterin + AMP + H(+) [RHEA:35047]
Member: GTP 3',8-cyclase (EC 4.1.99.22). Genes: moaA (F7D14_05790, A0A6B8M6S2)
  GTP + AH2 + S-adenosyl-L-methionine = (8S)-3',8-cyclo-7,8-dihydroguanosine 5'-triphosphate + 5'-deoxyadenosine + L-methionine + A + H(+) [RHEA:49576]
Member: cyclic pyranopterin monophosphate synthase (EC 4.6.1.17). Genes: moaC (F7D14_16895, A0A6B8M8R5)
  (8S)-3',8-cyclo-7,8-dihydroguanosine 5'-triphosphate = cyclic pyranopterin phosphate + diphosphate [RHEA:49580]

Pathway: molybdopterin biosynthesis (cofactor biosynthesis) in Methylocystis parvus.
